Organism: Lasius niger. Proteins placed by automatic annotation (unreviewed entries).

Sub-pathway: pyruvate from L-alanine
Step 1 of 1: alanine transaminase (EC 2.6.1.2). Genes: RF55_25967 (A0A0J7JUM2)
  L-alanine + 2-oxoglutarate = pyruvate + L-glutamate [RHEA:19453]

Pathway: L-alanine degradation via transaminase pathway (amino-acid degradation) in Lasius niger.
